# Carbohydrate metabolism > mannose metabolism

Organism: Oryza sativa Japonica Group
Source: MapMan bin assignment (MapMan store resource 541)

Carbohydrate metabolism > mannose metabolism > phosphomannose isomerase (PMI) (3):
- LOC4325991 (mannose-6-phosphate isomerase 1)
- LOC4350861 (mannose-6-phosphate isomerase 1)
- LOC_Os09g22090

Carbohydrate metabolism > mannose metabolism > phosphomannomutase (2):
LOC4341038 LOC4343118

Carbohydrate metabolism > mannose metabolism > aldose 6-phosphate reductase (1):
- LOC4328139 (NADP-dependent D-sorbitol-6-phosphate dehydrogenase)

Carbohydrate metabolism > mannose metabolism > phosphosugar phosphatase (3):
- LOC112935984 (haloacid dehalogenase-like hydrolase domain-containing protein Sgpp)
- LOC4339881 (haloacid dehalogenase-like hydrolase domain-containing protein Sgpp)
- LOC4349443 (haloacid dehalogenase-like hydrolase domain-containing protein Sgpp)

Identifier: 3.6
Parent bin: Carbohydrate metabolism
Child terms with annotated genes: Carbohydrate metabolism > mannose metabolism > phosphomannose isomerase (PMI) (3); Carbohydrate metabolism > mannose metabolism > phosphomannomutase (2); Carbohydrate metabolism > mannose metabolism > aldose 6-phosphate reductase (1); Carbohydrate metabolism > mannose metabolism > phosphosugar phosphatase (3)
